Protein glycosylation in Allosaccharopolyspora coralli

Class: Protein modification. Proteins placed by automatic annotation (unreviewed entries).

Other members. Genes: GIY23_03075 (A0A5Q3QBR8)
